Protein modification > targeting peptide maturation > endomembrane system > gamma secretase complex > catalytic component PS
Quercus lobata, MapMan bin assignment (PLAZA 5.0)

Identifier: 18.11.1.5.1
Parent bin: Protein modification > targeting peptide maturation > endomembrane system > gamma secretase complex

Genes assigned to this bin (3):
- QL07p016524
- QL07p016495
- PS2 (Presenilin-2)
